Pyrimidine biosynthesis in Murdochiella vaginalis Marseille-P2341T

Genome GCF_900119705.1 (Tissierellia); 8 of 10 orthologous groups present.

- PyrB, Asparta (COG0540; Hte carbamoyltransferase, catalytic subunit): BN8034_RS00120 (WP_071706019.1, 305 aa)
- AllB, Dihydroorotase (COG0044; EC 3.5.2.3): BN8034_RS00095 (WP_071704817.1, 455 aa)
- PyrD, Dihydroorotate dehydrogenase (COG0167; EC 1.3.5.2): BN8034_RS00105 (WP_083428104.1, 318 aa)
- PyrE, Orotate phosphoribosyltransferase (COG0461; EC 2.4.2.10): BN8034_RS00115 (WP_071704820.1, 222 aa)
- PyrF, Orotidine-5'-phosphate decarboxylase (COG0284; EC 4.1.1.23): BN8034_RS00110 (WP_071704819.1, 230 aa)
- Adk, Adenylate kinase (COG0563; EC 2.7.4.3): BN8034_RS03880 (WP_071705391.1, 213 aa)
- PyrH, Uridylate kinase (COG0528; EC 2.7.4.22): BN8034_RS05355 (WP_071705636.1, 235 aa)
- PyrG, CTP synthase (UTP-ammonia lyase) (COG0504; EC 6.3.4.2): BN8034_RS05725 (WP_071705700.1, 543 aa)
Not found in this genome: PyrC (COG0418), Ndk (COG0105)
